Phytohormone action > abscisic acid > biosynthesis > neoxanthin cleavage protein
Marchantia polymorpha, MapMan bin assignment (PLAZA 5.0)

Identifier: 11.1.1.4
Parent bin: Phytohormone action > abscisic acid > biosynthesis

Genes assigned to this bin (2):
- Mapoly0015s0066
- Mapoly0149s0036
